# Pinene, camphor and geraniol degradation - Promethearchaeum syntrophicum
KEGG pathway psyt00907
Organism: Promethearchaeum syntrophicum (Prokaryotes > Archaea > Promethearchaeota > Promethearchaeum)
The steps and any description are KEGG's general ones. This genome's genes are matched to them by orthology.
Class: Metabolism > Metabolism of terpenoids and polyketides

## Reactions
* 7-Methyl-3-oxo-6-octenoyl-CoA => 5-Methylhex-4-enoyl-CoA. 7-Methyl-3-oxo-6-octenoyl-CoA + CoA <=> 5-Methylhex-4-enoyl-CoA + Acetyl-CoA (R08091, EC 2.3.1.16). Catalysed by acetyl-CoA acyltransferase: DSAG12_02337.
* 5-Methyl-3-oxo-4-hexenoyl-CoA => 3-Methylcrotonyl-CoA. 5-Methyl-3-oxo-4-hexenoyl-CoA + CoA <=> 3-Methylcrotonyl-CoA + Acetyl-CoA (R08095, EC 2.3.1.16). Catalysed by acetyl-CoA acyltransferase: DSAG12_02337.
* Links (R)-(+)-Citronellal and Citronellate. (R)-(+)-Citronellal + NAD+ + H2O <=> Citronellate + NADH + H+ (R08087, EC 1.2.1.-). Catalysed by citronellol/citronellal dehydrogenase: DSAG12_00833.
* Links (S)-(-)-Citronellal and Citronellate. (S)-(-)-Citronellal + NAD+ + H2O <=> Citronellate + NADH + H+ (R08096, EC 1.2.1.-). Catalysed by citronellol/citronellal dehydrogenase: DSAG12_00833.
* Links beta-Citronellol and (R)-(+)-Citronellal. beta-Citronellol + NAD+ <=> (R)-(+)-Citronellal + NADH + H+ (R10125, EC 1.1.1.-). Catalysed by citronellol/citronellal dehydrogenase: DSAG12_00833.
* Links (-)-Citronellol and (S)-(-)-Citronellal. (-)-Citronellol + NAD+ <=> (S)-(-)-Citronellal + NADH + H+ (R10126, EC 1.1.1.-). Catalysed by citronellol/citronellal dehydrogenase: DSAG12_00833.
